Cobalamine/B12 biosynthesis in Methylophaga nitratireducenticrescens JAM1

Genome GCF_000260985.4 (Gammaproteobacteria); 10 of 24 orthologous groups present.

- CysG, Uroporphyrinogen-III C-methyltransferase (COG0007; EC 2.1.1.107): Q7A_RS07450 (WP_014706727.1, 464 aa)
  uroporphyrinogen III + 2 S-adenosyl-L-methionine = precorrin-2 + 2 S-adenosyl-L-homocysteine + H(+)
- CobB, Cobyrinic acid a,c-diamide synthase (COG1797; EC 6.3.5.9;EC6.3.5.11): Q7A_RS10900 (WP_014707412.1, 430 aa)
  hydrogenobyrinate + 2 L-glutamine + 2 ATP + 2 H2O = hydrogenobyrinate a,c-diamide + 2 L-glutamate + 2 ADP + 2 phosphate + 2 H(+); cob(II)yrinate + 2 L-glutamine + 2 ATP + 2 H2O = cob(II)yrinate a,c diamide + 2 L-glutamate + 2 ADP + 2 phosphate + 2 H(+)
- CobN, Cobalamin biosynthesis protein CobN, Mg-chelatase (COG1429; EC 6.6.1.2): Q7A_RS04105 (WP_014706069.1, 1295 aa)
  hydrogenobyrinate a,c-diamide + Co(2+) + ATP + H2O = cob(II)yrinate a,c diamide + ADP + phosphate + 5 H(+)
- BtuR, ATP:corrinoid adenosyltransferase (COG2109; EC 2.5.1.17): Q7A_RS10940 (WP_014707420.1, 202 aa)
  (1) 2 cob(II)alamin + reduced [electron-transfer flavoprotein] + 2 ATP = 2 adenosylcob(III)alamin + 2 triphosphate + oxidized [electron-transfer flavoprotein] + 3 H(+). (2) 2 cob(II)yrinate a,c diamide + reduced [electron-transfer flavoprotein] + 2 ATP = 2 adenosylcob(III)yrinate a,c-diamide + 2 triphosphate + oxidized [electron-transfer flavoprotein] + 3 H(+)
- CobQ, Cobyric acid synthase (COG1492; EC 6.3.5.10): Q7A_RS10920 (WP_014707416.1, 488 aa)
  adenosylcob(III)yrinate a,c-diamide + 4 L-glutamine + 4 ATP + 4 H2O = adenosylcob(III)yrate + 4 L-glutamate + 4 ADP + 4 phosphate + 4 H(+)
- CbiB, Cobalamin biosynthesis protein CobD/CbiB (COG1270; EC 6.3.1.10): Q7A_RS10910 (WP_014707414.1, 302 aa)
  (1) (R)-1-aminopropan-2-yl phosphate + adenosylcob(III)yrate + ATP = adenosylcob(III)inamide phosphate + ADP + phosphate + H(+). (2) (R)-1-aminopropan-2-ol + adenosylcob(III)yrate + ATP = adenosylcob(III)inamide + ADP + phosphate + H(+)
- CobU, Adenosyl cobinamide kinase/adenosyl cobinamide phosphate guanylyltransferase (COG2087; EC 2.7.7.62;EC 2.7.1.156): Q7A_RS10925 (WP_014707417.1, 172 aa)
  adenosylcob(III)inamide phosphate + GTP + H(+) = adenosylcob(III)inamide-GDP + diphosphate; (1) adenosylcob(III)inamide + GTP = adenosylcob(III)inamide phosphate + GDP + H(+). (2) adenosylcob(III)inamide + ATP = adenosylcob(III)inamide phosphate + ADP + H(+)
- CobS, Cobalamin synthase CobS (adenosylcobinamide-GDP ribazoletransferase) (COG0368; EC 2.7.8.26): Q7A_RS10935 (WP_014707419.1, 240 aa)
  (1) alpha-ribazole + adenosylcob(III)inamide-GDP = adenosylcob(III)alamin + GMP + H(+). (2) alpha-ribazole 5'-phosphate + adenosylcob(III)inamide-GDP = adenosylcob(III)alamin 5'-phosphate + GMP + H(+)
- SirB, Sirohydrochlorin ferrochelatase (COG2138; EC 4.99.1.3): Q7A_RS03990 (WP_014706051.1, 122 aa)
  (1) Co-sirohydrochlorin + 2 H(+) = sirohydrochlorin + Co(2+). (2) Co-precorrin-2 + 3 H(+) = precorrin-2 + Co(2+)
- CobT, NaMN:DMB phosphoribosyltransferase (COG2038; EC 2.4.2.21): Q7A_RS10930 (WP_014707418.1, 353 aa)
  5,6-dimethylbenzimidazole + nicotinate beta-D-ribonucleotide = alpha-ribazole 5'-phosphate + nicotinate + H(+)
Not found in this genome: CobF (COG2243), CobJ (COG1010), CobM (COG2875), CobK (COG2099), CobL (COG2241), CobL (COG2242), CobH (COG2082), CobT2 (COG4547), PduO (COG2096), CobY (COG2266), CbiK (COG4822), CbiG (COG2073), CbiD (COG1903), CbiZ (COG1865)
